Glycine and Serine Metabolism in Tsukamurella pseudospumae JCM 13375
Subsystem of EMBL GEMs Tsukamurella pseudospumae JCM 13375, a genome-scale metabolic model of Tsukamurella pseudospumae JCM 13375. It holds 11 reactions and 14 genes.
The model file names no subsystems; reactions are grouped by the subsystem or pathway that their identifiers have in BiGG, VMH, KEGG or MetaCyc, so a group may be only a fragment of its pathway.

- NADP+ + D-Serine <-> 2-Aminomalonate semialdehyde + H+ + NADPH in the cytosol. D-serine dehydrogenase, encoded by WP_068574976.1 or WP_068743956.1 or WP_068745190.1 or WP_068746606.1.
- NADP+ + L-Serine <-> 2-Aminomalonate semialdehyde + H+ + NADPH in the cytosol. L-serine dehydrogenase (EC 1.1.1.276), encoded by WP_068574976.1 or WP_068743956.1 or WP_068745190.1 or WP_068746606.1.
- ATP + (R)-Glycerate -> D-Glycerate 2-phosphate + ADP + H+ in the cytosol. Glycerate kinase (EC 2.7.1.31), encoded by WP_068570882.1.
- 3-Phospho-D-glycerate + NAD+ -> 3-Phosphohydroxypyruvate + H+ + NADH in the cytosol. Phosphoglycerate dehydrogenase (EC 1.1.1.95), encoded by WP_068570807.1 or WP_068744549.1.
- 3-Phosphohydroxypyruvate + L-Glutamate -> 2-Oxoglutarate + O-Phospho-L-serine in the cytosol. Phosphoserine transaminase (EC 2.6.1.52), encoded by WP_068747123.1.
- H2O + O-Phospho-L-serine -> Phosphate + L-Serine in the cytosol. Phosphoserine phosphatase (L-serine) (EC 3.1.3.3), encoded by WP_068575280.1 or WP_068744686.1.
- L-Serine + 5,6,7,8-Tetrahydrofolate <-> Glycine + H2O + 5,10-Methylenetetrahydrofolate in the cytosol. Glycine hydroxymethyltransferase, reversible (EC 2.1.2.1), encoded by WP_068574982.1.
- Acetyl-CoA + Glycine <-> L-2-Amino-3-oxobutanoate + CoA in the cytosol. Glycine C-acetyltransferase (EC 2.3.1.37), encoded by WP_068573790.1.
- L-Serine -> Ammonium + Pyruvate in the cytosol. L-serine deaminase (EC 4.3.1.19), encoded by WP_068745330.1.
- D-Serine -> Ammonium + Pyruvate in the cytosol. D-serine deaminase (EC 4.3.1.18), encoded by WP_068745330.1.
- NAD+ + L-Threonine -> L-2-Amino-3-oxobutanoate + H+ + NADH in the cytosol. L-threonine dehydrogenase (EC 1.1.1.103), encoded by WP_068573788.1.

Genes: WP_068574976.1, WP_068743956.1, WP_068745190.1, WP_068746606.1, WP_068574982.1, WP_068573790.1, WP_068570882.1, WP_068570807.1, WP_068744549.1, WP_068747123.1, WP_068575280.1, WP_068744686.1, WP_068745330.1, WP_068573788.1